L-methionine biosynthesis via de novo pathway in Paraburkholderia xenovorans LB400

Class: Amino-acid biosynthesis. Proteins placed by automatic annotation (unreviewed entries).

Sub-pathway: L-homocysteine from O-succinyl-L-homoserine
Step 1 of 1. Genes: metZ (Bxe_B2873, Q13S17)
  O-succinyl-L-homoserine + hydrogen sulfide = L-homocysteine + succinate [RHEA:27826]

Sub-pathway: L-homoserine from L-aspartate
Step 1 of 3: aspartate kinase (EC 2.7.2.4). Genes: Bxe_A1630 (Q13X64)
  L-aspartate + ATP = 4-phospho-L-aspartate + ADP [RHEA:23776]
Step 2 of 3: aspartate-semialdehyde dehydrogenase (EC 1.2.1.11). Genes: asd (Bxe_B2885, Q13S29)
  L-aspartate 4-semialdehyde + phosphate + NADP(+) = 4-phospho-L-aspartate + NADPH + H(+) [RHEA:24284]

Sub-pathway: L-methionine from L-homocysteine (MetH route)
Step 1 of 1: methionine synthase (EC 2.1.1.13). Genes: Bxe_A4243 (Q146I2)
  (6S)-5-methyl-5,6,7,8-tetrahydrofolate + L-homocysteine = (6S)-5,6,7,8-tetrahydrofolate + L-methionine [RHEA:11172]

Not placed at a step:
Other members. Genes: Bxe_A2381 (Q13ZA0)
